L-kynurenine degradation in Parapontixanthobacter aurantiacus

Class: Amino-acid degradation. Proteins placed by automatic annotation (unreviewed entries).

Sub-pathway: L-alanine and anthranilate from L-kynurenine
Step 1 of 1: kynureninase (EC 3.7.1.3). Genes: kynU (GRI38_09180, A0A844ZGT3)
  L-kynurenine + H2O = anthranilate + L-alanine + H(+) [RHEA:16813]
  3-hydroxy-L-kynurenine + H2O = 3-hydroxyanthranilate + L-alanine + H(+) [RHEA:25143]
